DNA replication in Tepidimonas fonticaldi

Class: Genetic information processing. Proteins placed by automatic annotation (unreviewed entries).

Member: ribonucleoside-diphosphate reductase (EC 1.17.4.1). Genes: A9O67_04075 (A0A1A6DTJ1), A9O67_04070 (A0A1A6DU83)
  a 2'-deoxyribonucleoside 5'-diphosphate + [thioredoxin]-disulfide + H2O = a ribonucleoside 5'-diphosphate + [thioredoxin]-dithiol [RHEA:23252]
